A KEGG organism pathway
Organism: Roseomonas gilardii (Prokaryotes > Bacteria > Alphaproteobacteria > Roseomonas)
Projected from a reference pathway through KEGG orthologs, so not all of it need apply to this organism.

Reaction sequence 1:
1) Pantothenate => D-4'-Phosphopantothenate. ATP + Pantothenate <=> ADP + D-4'-Phosphopantothenate (R03018, EC 2.7.1.33). Catalysed by type III pantothenate kinase: RGI145_10375.
2) D-4'-Phosphopantothenate => (R)-4'-Phosphopantothenoyl-L-cysteine. CTP + D-4'-Phosphopantothenate + L-Cysteine <=> CMP + Diphosphate + (R)-4'-Phosphopantothenoyl-L-cysteine (R04231, EC 6.3.2.5). Catalysed by phosphopantothenoylcysteine decarboxylase / phosphopantothenate---cysteine ligase: RGI145_12660.
3) (R)-4'-Phosphopantothenoyl-L-cysteine => Pantetheine 4'-phosphate. (R)-4'-Phosphopantothenoyl-L-cysteine <=> Pantetheine 4'-phosphate + CO2 (R03269, EC 4.1.1.36). Catalysed by phosphopantothenoylcysteine decarboxylase / phosphopantothenate---cysteine ligase: RGI145_12660.
4) Pantetheine 4'-phosphate <=> Dephospho-CoA. ATP + Pantetheine 4'-phosphate <=> Diphosphate + Dephospho-CoA (R03035, EC 2.7.7.3). Catalysed by pantetheine-phosphate adenylyltransferase: RGI145_08620.
5) Dephospho-CoA => CoA. ATP + Dephospho-CoA <=> ADP + CoA (R00130, EC 2.7.1.24). Catalysed by dephospho-CoA kinase: RGI145_01780.

Further reactions:
  2-Dehydropantoate <=> (R)-Pantoate. (R)-Pantoate + NADP+ <=> 2-Dehydropantoate + NADPH + H+ (R02472, EC 1.1.1.169). Catalysed by 2-dehydropantoate 2-reductase: RGI145_10905.
  L-Valine <=> 3-Methyl-2-oxobutanoic acid. L-Valine + 2-Oxoglutarate <=> 3-Methyl-2-oxobutanoic acid + L-Glutamate (R01214, EC 2.6.1.42). Catalysed by branched-chain amino acid aminotransferase: RGI145_03360, RGI145_14105, RGI145_14320.
  3-Aminopropanal => beta-Alanine. 3-Aminopropanal + NAD+ + H2O <=> beta-Alanine + NADH + H+ (R00904, EC 1.2.1.3). Catalysed by aldehyde dehydrogenase (NAD+): RGI145_16255.
  Pantetheine 4'-phosphate <=> Dephospho-CoA. Dephospho-CoA + H2O <=> Pantetheine 4'-phosphate + AMP (R03036, EC 3.6.1.9). Catalysed by nucleoside triphosphate diphosphatase: RGI145_08420.
  CoA + Apo-[acyl-carrier protein] => Acyl-carrier protein + Adenosine 3',5'-bisphosphate. CoA + Apo-[acyl-carrier protein] <=> Adenosine 3',5'-bisphosphate + Acyl-carrier protein (R01625, EC 2.7.8.7). Catalysed by holo-[acyl-carrier protein] synthase: RGI145_08875.
  Pyruvate => (S)-2-Acetolactate. (S)-2-Acetolactate + CO2 <=> 2 Pyruvate (R00226, EC 2.2.1.6). Catalysed by acetolactate synthase I/II/III large subunit: RGI145_05405, RGI145_16440, RGI145_18865, RGI145_20010; acetolactate synthase I/III small subunit: RGI145_05410.
  (S)-2-Acetolactate => (R)-2,3-Dihydroxy-3-methylbutanoate. (R)-2,3-Dihydroxy-3-methylbutanoate + NADP+ <=> (S)-2-Acetolactate + NADPH + H+ (R04439, EC 1.1.1.86). Catalysed by ketol-acid reductoisomerase: RGI145_05415.
  (R)-2,3-Dihydroxy-3-methylbutanoate => 3-Methyl-2-oxobutanoic acid. (R)-2,3-Dihydroxy-3-methylbutanoate <=> 3-Methyl-2-oxobutanoic acid + H2O (R04441, EC 4.2.1.9). Catalysed by dihydroxy-acid dehydratase: RGI145_08255, RGI145_19210.
  5,6-Dihydrouracil => 3-Ureidopropionate. 5,6-Dihydrouracil + H2O <=> 3-Ureidopropionate (R02269, EC 3.5.2.2). Catalysed by dihydropyrimidinase: RGI145_18995.
  3-Ureidopropionate => beta-Alanine. 3-Ureidopropionate + H2O <=> beta-Alanine + CO2 + Ammonia (R00905, EC 3.5.1.6). Catalysed by beta-ureidopropionase / N-carbamoyl-L-amino-acid hydrolase: RGI145_06325, RGI145_08710, RGI145_13000, RGI145_18310.
  Pantetheine => Pantetheine 4'-phosphate. ATP + Pantetheine <=> ADP + Pantetheine 4'-phosphate (R02971, EC 2.7.1.33). Catalysed by type III pantothenate kinase: RGI145_10375.
  N-((R)-Pantothenoyl)-L-cysteine => (R)-4'-Phosphopantothenoyl-L-cysteine. ATP + N-((R)-Pantothenoyl)-L-cysteine <=> ADP + (R)-4'-Phosphopantothenoyl-L-cysteine (R04391, EC 2.7.1.33). Catalysed by type III pantothenate kinase: RGI145_10375.

Compounds on the reference map, across all species:
CoA; Pyruvate; L-Aspartate; Adenosine 3',5'-bisphosphate; L-Cysteine; beta-Alanine; Uracil; 3-Methyl-2-oxobutanoic acid; L-Valine; Acyl-carrier protein; 5,6-Dihydrouracil; (R)-Pantoate; Spermine; Pantetheine; Pantothenate; Dephospho-CoA; 2-Dehydropantoate; (R)-4-Dehydropantoate; (R)-3,3-Dimethylmalate; Pantetheine 4'-phosphate; 3-Ureidopropionate; D-4'-Phosphopantothenate; Apo-[acyl-carrier protein]; N-((R)-Pantothenoyl)-L-cysteine; (R)-2,3-Dihydroxy-3-methylbutanoate; (R)-4'-Phosphopantothenoyl-L-cysteine; 3-Aminopropanal; Pantothenol; (S)-2-Acetolactate; (R)-4-Phosphopantoate

The pathway described above: Pantothenate and CoA biosynthesis - Roseomonas gilardii
KEGG pathway rgi00770
Class: Metabolism > Metabolism of cofactors and vitamins

Modules complete in this genome:
  Valine/isoleucine biosynthesis, pyruvate => valine / 2-oxobutanoate => isoleucine (M00019)
  Coenzyme A biosynthesis, pantothenate => CoA (M00120)

Related pathways:
  Glycolysis / Gluconeogenesis; Pyrimidine metabolism; Alanine, aspartate and glutamate metabolism; Cysteine and methionine metabolism; Arginine and proline metabolism; beta-Alanine metabolism; Propanoate metabolism
